UMP biosynthesis via de novo pathway in Anaerococcus vaginalis ATCC 51170

Class: Pyrimidine metabolism. Proteins placed by automatic annotation (unreviewed entries).

Sub-pathway: (S)-dihydroorotate from bicarbonate
Step 2 of 3: aspartate carbamoyltransferase (EC 2.1.3.2). Genes: pyrB (HMPREF0078_0833, C7HU82)
  carbamoyl phosphate + L-aspartate = N-carbamoyl-L-aspartate + phosphate + H(+) [RHEA:20013]

Sub-pathway: UMP from orotate
Step 1 of 2: orotate phosphoribosyltransferase (EC 2.4.2.10). Genes: pyrE (HMPREF0078_0827, C7HU76)
  orotidine 5'-phosphate + diphosphate = orotate + 5-phospho-alpha-D-ribose 1-diphosphate [RHEA:10380]
Step 2 of 2: orotidine-5'-phosphate decarboxylase (EC 4.1.1.23). Genes: pyrF (HMPREF0078_0830, C7HU79)
  orotidine 5'-phosphate + H(+) = UMP + CO2 [RHEA:11596]

Not placed at a step:
Member. Genes: pyrD (HMPREF0078_0828, C7HU77)
  (S)-dihydroorotate + A = orotate + AH2 [RHEA:18073]
